Peptidoglycan biosynthesis in Microlunatus phosphovorus NM-1

Class: Cell wall biogenesis. Proteins placed by automatic annotation (unreviewed entries).

Member: D-alanine--D-alanine ligase (EC 6.3.2.4). Genes: ddl (MLP_21000, F5XDU1), ddl (MLP_53380, F5XIW4)
  2 D-alanine + ATP = D-alanyl-D-alanine + ADP + phosphate + H(+) [RHEA:11224]
Member: UDP-N-acetylmuramate dehydrogenase (EC 1.3.1.98). Genes: murB (MLP_10560, F5XMZ7)
  UDP-N-acetyl-alpha-D-muramate + NADP(+) = UDP-N-acetyl-3-O-(1-carboxyvinyl)-alpha-D-glucosamine + NADPH + H(+) [RHEA:12248]
Member: glutamate racemase (EC 5.1.1.3). Genes: murI (MLP_38820, F5XQ65)
  L-glutamate = D-glutamate [RHEA:12813]
Member: UDP-N-acetylmuramoyl-L-alanine--D-glutamate ligase (EC 6.3.2.9). Genes: murD (MLP_41270, F5XRS8)
  UDP-N-acetyl-alpha-D-muramoyl-L-alanine + D-glutamate + ATP = UDP-N-acetyl-alpha-D-muramoyl-L-alanyl-D-glutamate + ADP + phosphate + H(+) [RHEA:16429]
Member: UDP-N-acetylmuramate--L-alanine ligase (EC 6.3.2.8). Genes: murC (MLP_41240, F5XRS5)
  UDP-N-acetyl-alpha-D-muramate + L-alanine + ATP = UDP-N-acetyl-alpha-D-muramoyl-L-alanine + ADP + phosphate + H(+) [RHEA:23372]
Member: UDP-N-acetylmuramoyl-L-alanyl-D-glutamate--2,6-diaminopimelate ligase (EC 6.3.2.13). Genes: murE (MLP_41300, F5XRT1)
  UDP-N-acetyl-alpha-D-muramoyl-L-alanyl-D-glutamate + meso-2,6-diaminopimelate + ATP = UDP-N-acetyl-alpha-D-muramoyl-L-alanyl-gamma-D-glutamyl-meso-2,6-diaminopimelate + ADP + phosphate + H(+) [RHEA:23676]
Member: UDP-N-acetylmuramoyl-tripeptide--D-alanyl-D-alanine ligase (EC 6.3.2.10). Genes: murF (MLP_41290, F5XRT0)
  D-alanyl-D-alanine + UDP-N-acetyl-alpha-D-muramoyl-L-alanyl-gamma-D-glutamyl-meso-2,6-diaminopimelate + ATP = UDP-N-acetyl-alpha-D-muramoyl-L-alanyl-gamma-D-glutamyl-meso-2,6-diaminopimeloyl-D-alanyl-D-alanine + ADP + phosphate + H(+) [RHEA:28374]
Member: phospho-N-acetylmuramoyl-pentapeptide-transferase (EC 2.7.8.13). Genes: murY (MLP_41280, F5XRS9)
  UDP-N-acetyl-alpha-D-muramoyl-L-alanyl-gamma-D-glutamyl-meso-2,6-diaminopimeloyl-D-alanyl-D-alanine + di-trans,octa-cis-undecaprenyl phosphate = di-trans,octa-cis-undecaprenyl diphospho-N-acetyl-alpha-D-muramoyl-L-alanyl-D-glutamyl-meso-2,6-diaminopimeloyl-D-alanyl-D-alanine + UMP [RHEA:28386]
Member: undecaprenyldiphospho-muramoylpentapeptide beta-N-acetylglucosaminyltransferase (EC 2.4.1.227). Genes: murG (MLP_41250, F5XRS6)
  di-trans,octa-cis-undecaprenyl diphospho-N-acetyl-alpha-D-muramoyl-L-alanyl-D-glutamyl-meso-2,6-diaminopimeloyl-D-alanyl-D-alanine + UDP-N-acetyl-alpha-D-glucosamine = di-trans,octa-cis-undecaprenyl diphospho-[N-acetyl-alpha-D-glucosaminyl-(1->4)]-N-acetyl-alpha-D-muramoyl-L-alanyl-D-glutamyl-meso-2,6-diaminopimeloyl-D-alanyl-D-alanine + UDP + H(+) [RHEA:31227]
Member: lipid II isoglutaminyl synthase (glutamine-hydrolyzing) (EC 6.3.5.13); glutaminase (EC 3.5.1.2). Genes: gatD (MLP_38590, F5XQ42)
  beta-D-GlcNAc-(1->4)-Mur2Ac(oyl-L-Ala-gamma-D-Glu-L-Lys-D-Ala-D-Ala)-di-trans,octa-cis-undecaprenyl diphosphate + L-glutamine + ATP + H2O = beta-D-GlcNAc-(1->4)-Mur2Ac(oyl-L-Ala-D-isoglutaminyl-L-Lys-D-Ala-D-Ala)-di-trans,octa-cis-undecaprenyl diphosphate + L-glutamate + ADP + phosphate + H(+) [RHEA:57928]
  L-glutamine + H2O = L-glutamate + NH4(+) [RHEA:15889]
Member: lipid II isoglutaminyl synthase (glutamine-hydrolyzing) (EC 6.3.5.13). Genes: murT (MLP_38580, F5XQ41)
  beta-D-GlcNAc-(1->4)-Mur2Ac(oyl-L-Ala-gamma-D-Glu-L-Lys-D-Ala-D-Ala)-di-trans,octa-cis-undecaprenyl diphosphate + L-glutamine + ATP + H2O = beta-D-GlcNAc-(1->4)-Mur2Ac(oyl-L-Ala-D-isoglutaminyl-L-Lys-D-Ala-D-Ala)-di-trans,octa-cis-undecaprenyl diphosphate + L-glutamate + ADP + phosphate + H(+) [RHEA:57928]
  beta-D-GlcNAc-(1->4)-Mur2Ac(oyl-L-Ala-gamma-D-Glu-L-Lys-D-Ala-D-Ala)-di-trans,octa-cis-undecaprenyl diphosphate + ATP = beta-D-GlcNAc-(1->4)-Mur2Ac(oyl-L-Ala-gamma-D-O-P-Glu-L-Lys-D-Ala-D-Ala)-di-trans,octa-cis-undecaprenyl diphosphate + ADP [RHEA:59488]
  beta-D-GlcNAc-(1->4)-Mur2Ac(oyl-L-Ala-gamma-D-O-P-Glu-L-Lys-D-Ala-D-Ala)-di-trans,octa-cis-undecaprenyl diphosphate + NH4(+) = beta-D-GlcNAc-(1->4)-Mur2Ac(oyl-L-Ala-D-isoglutaminyl-L-Lys-D-Ala-D-Ala)-di-trans,octa-cis-undecaprenyl diphosphate + phosphate + H(+) [RHEA:57932]
Other members. Genes: MLP_02100 (F5XHS9), MLP_44040 (F5XTG9)
